Glycolysis/gluconeogenesis in Aeromonas bestiarum
Subsystem of Aeromonas_bestiarum_S19_bc19_testmultiplegenomes (TheMEMOLab/SalmonMicrobialGenomeAtlas_SMGA), a genome-scale metabolic model of Aeromonas bestiarum. It holds 38 reactions and 42 genes.

- H2O + Salicin 6-phosphate -> 2-(Hydroxymethyl)phenol + D-Glucose 6-phosphate in the cytosol. 6-phospho-beta-glucosidase (EC 3.2.1.86), encoded by Aeromonas_bestiarum_S19_bc19__testmultiplegenomes.RAST.CDS.3964 or Aeromonas_bestiarum_S19_bc19__testmultiplegenomes.RAST.CDS.1159.
- D-Glucose 6-phosphate <-> D-Fructose 6-phosphate in the cytosol. Glucose-6-Phosphate Isomerase (EC 5.3.1.9), encoded by Aeromonas_bestiarum_S19_bc19__testmultiplegenomes.RAST.CDS.1810.
- beta-D-glucose 6-phosphate <-> D-Fructose 6-phosphate in the cytosol. beta-D-Glucose 6-phosphate ketol-isomerase (EC 5.3.1.9), encoded by Aeromonas_bestiarum_S19_bc19__testmultiplegenomes.RAST.CDS.1810.
- ATP + D-Fructose 6-phosphate -> ADP + D-Fructose 1,6-bisphosphate + H+ in the cytosol. Phosphofructokinase (EC 2.7.1.11), encoded by Aeromonas_bestiarum_S19_bc19__testmultiplegenomes.RAST.CDS.4204.
- D-Fructose 1,6-bisphosphate <-> Dihydroxyacetone phosphate + Glyceraldehyde 3-phosphate in the cytosol. Fructose-Bisphosphate Aldolase (EC 4.1.2.13), encoded by Aeromonas_bestiarum_S19_bc19__testmultiplegenomes.RAST.CDS.931.
- Dihydroxyacetone phosphate <-> Glyceraldehyde 3-phosphate in the cytosol. Triose-Phosphate Isomerase (EC 5.3.1.1), encoded by Aeromonas_bestiarum_S19_bc19__testmultiplegenomes.RAST.CDS.4203 or Aeromonas_bestiarum_S19_bc19__testmultiplegenomes.RAST.CDS.697.
- Glyceraldehyde 3-phosphate + NAD+ + phosphate <-> 3-Phospho-D-glyceroyl phosphate + H+ + NADH in the cytosol. Glyceraldehyde-3-Phosphate Dehydrogenase (EC 1.2.1.12, 1.2.1.59), encoded by Aeromonas_bestiarum_S19_bc19__testmultiplegenomes.RAST.CDS.2443.
- 3-Phospho-D-glyceroyl phosphate + H2O -> 3-Phospho-D-glycerate + H+ + phosphate in the cytosol. Acylphosphatase (EC 3.6.1.7), encoded by Aeromonas_bestiarum_S19_bc19__testmultiplegenomes.RAST.CDS.4127 or Aeromonas_bestiarum_S19_bc19__testmultiplegenomes.RAST.CDS.3906.
- 3-Phospho-D-glycerate + ATP <-> 3-Phospho-D-glyceroyl phosphate + ADP in the cytosol. Phosphoglycerate Kinase (EC 2.7.2.3), encoded by Aeromonas_bestiarum_S19_bc19__testmultiplegenomes.RAST.CDS.932.
- Glyceraldehyde 3-phosphate + NADP+ + phosphate <-> 3-Phospho-D-glyceroyl phosphate + H+ + NADPH in the cytosol. D-Glyceraldehyde-3-phosphate:NADP+ oxidoreductase(phosphorylating), encoded by Aeromonas_bestiarum_S19_bc19__testmultiplegenomes.RAST.CDS.2691.
- D-Glycerate 2-phosphate <-> 3-Phospho-D-glycerate in the cytosol. Phosphoglycerate Mutase (EC 5.4.2.1, 5.4.2.11, 5.4.2.12), encoded by Aeromonas_bestiarum_S19_bc19__testmultiplegenomes.RAST.CDS.3987 or Aeromonas_bestiarum_S19_bc19__testmultiplegenomes.RAST.CDS.1953.
- D-Fructose 1,6-bisphosphate + H2O -> D-Fructose 6-phosphate + phosphate in the cytosol. Fructose-Bisphosphatase (EC 3.1.3.11), encoded by Aeromonas_bestiarum_S19_bc19__testmultiplegenomes.RAST.CDS.3816 or Aeromonas_bestiarum_S19_bc19__testmultiplegenomes.RAST.CDS.2126.
- D-Glucose 1-phosphate <-> D-Glucose 6-phosphate in the cytosol. Phosphoglucomutase (EC 5.4.2.2, 5.4.2.5, 5.4.2.8), encoded by Aeromonas_bestiarum_S19_bc19__testmultiplegenomes.RAST.CDS.248.
- H2O + Salicin 6-phosphate -> 2-(Hydroxymethyl)phenol + beta-D-glucose 6-phosphate in the cytosol. Salicin 6 phosphate glucohydrolase, encoded by Aeromonas_bestiarum_S19_bc19__testmultiplegenomes.RAST.CDS.1159 or Aeromonas_bestiarum_S19_bc19__testmultiplegenomes.RAST.CDS.3964.
- Arbutin 6-phosphate + H2O -> D-Glucose 6-phosphate + Hydroquinone in the cytosol. Arbutin 6-phosphate glucohydrolase (EC 3.2.1.86), encoded by Aeromonas_bestiarum_S19_bc19__testmultiplegenomes.RAST.CDS.1159 or Aeromonas_bestiarum_S19_bc19__testmultiplegenomes.RAST.CDS.3964.
- Arbutin 6-phosphate + H2O -> beta-D-glucose 6-phosphate + Hydroquinone in the cytosol. Arbutin 6-phosphate glucohydrolase, encoded by Aeromonas_bestiarum_S19_bc19__testmultiplegenomes.RAST.CDS.1159 or Aeromonas_bestiarum_S19_bc19__testmultiplegenomes.RAST.CDS.3964.
- Ethanol + NAD+ <-> Acetaldehyde + H+ + NADH in the cytosol. alcohol dehydrogenase (ethanol) (EC 1.1.1.1, 1.1.1.71), encoded by (Aeromonas_bestiarum_S19_bc19__testmultiplegenomes.RAST.CDS.2788 or Aeromonas_bestiarum_S19_bc19__testmultiplegenomes.RAST.CDS.3704 or Aeromonas_bestiarum_S19_bc19__testmultiplegenomes.RAST.CDS.3242) or Aeromonas_bestiarum_S19_bc19__testmultiplegenomes.RAST.CDS.280.
- Acetaldehyde + H2O + NAD+ -> Acetate + 2 H+ + NADH in the cytosol. Aldehyde Dehydrogenase (Acetaldehyde, NAD) (EC 1.2.1.3, 1.2.1.5), encoded by Aeromonas_bestiarum_S19_bc19__testmultiplegenomes.RAST.CDS.3018 or Aeromonas_bestiarum_S19_bc19__testmultiplegenomes.RAST.CDS.277 or Aeromonas_bestiarum_S19_bc19__testmultiplegenomes.RAST.CDS.1895.
- Acetate + ATP + CoA -> Acetyl-CoA + ADP + phosphate in the cytosol. Acetate:CoA ligase (ADP-forming), encoded by Aeromonas_bestiarum_S19_bc19__testmultiplegenomes.RAST.CDS.4032.
- S-Acetyldihydrolipoamide + CoA <-> Acetyl-CoA + dihydrolipoamide in the cytosol. pyruvate dehydrogenase (dihydrolipoamide) reversible (EC 2.3.1.12, 2.3.1.168), encoded by Aeromonas_bestiarum_S19_bc19__testmultiplegenomes.RAST.CDS.1233.
- dihydrolipoamide + NAD+ -> H+ + lipoamide + NADH in the cytosol. pyruvate dehydrogenase (dihydrolipoamide dehydrogenase), encoded by Aeromonas_bestiarum_S19_bc19__testmultiplegenomes.RAST.CDS.1232 or Aeromonas_bestiarum_S19_bc19__testmultiplegenomes.RAST.CDS.1232.
- Acetate + ATP + CoA -> Acetyl-CoA + AMP + Diphosphate in the cytosol. Acetyl Coenzyme A Synthetase (EC 6.2.1.1), encoded by Aeromonas_bestiarum_S19_bc19__testmultiplegenomes.RAST.CDS.2708.
- Acetaldehyde + H2O + NADP+ -> Acetate + 2 H+ + NADPH in the cytosol. Aldehyde Dehydrogenase (Acetaldehyde, NADP) (EC 1.2.1.-, 1.2.1.4, 1.2.1.5), encoded by Aeromonas_bestiarum_S19_bc19__testmultiplegenomes.RAST.CDS.2782 or (Aeromonas_bestiarum_S19_bc19__testmultiplegenomes.RAST.CDS.2168 or Aeromonas_bestiarum_S19_bc19__testmultiplegenomes.RAST.CDS.1487).
- 6-Phospho-beta-D-glucosyl-(1,4)-D-glucose + H2O -> D-Glucose 6-phosphate + D-glucose in the cytosol. 6-phospho-beta-glucosidase, encoded by Aeromonas_bestiarum_S19_bc19__testmultiplegenomes.RAST.CDS.3964 or Aeromonas_bestiarum_S19_bc19__testmultiplegenomes.RAST.CDS.1159.
- beta D-glucose <-> D-glucose in the cytosol. aldose 1-epimerase (glucose), reversible, encoded by Aeromonas_bestiarum_S19_bc19__testmultiplegenomes.RAST.CDS.1514.
- ATP + D-glucose -> ADP + D-Glucose 6-phosphate + H+ in the cytosol. Hexokinase (D-Glucose:ATP) (EC 2.7.1.1, 2.7.1.2), encoded by Aeromonas_bestiarum_S19_bc19__testmultiplegenomes.RAST.CDS.3106.
- D-Glycerate 2-phosphate <-> H2O + Phosphoenolpyruvate in the cytosol. Enolase (EC 4.2.1.11), encoded by Aeromonas_bestiarum_S19_bc19__testmultiplegenomes.RAST.CDS.892.
- ADP + H+ + Phosphoenolpyruvate -> ATP + Pyruvate in the cytosol. Pyruvate Kinase (EC 2.7.1.40), encoded by Aeromonas_bestiarum_S19_bc19__testmultiplegenomes.RAST.CDS.3104 or Aeromonas_bestiarum_S19_bc19__testmultiplegenomes.RAST.CDS.1768 or Aeromonas_bestiarum_S19_bc19__testmultiplegenomes.RAST.CDS.400.
- ATP + H2O + Pyruvate -> AMP + 2 H+ + Phosphoenolpyruvate + phosphate in the cytosol. phosphoenolpyruvate synthase (EC 2.7.9.2), encoded by Aeromonas_bestiarum_S19_bc19__testmultiplegenomes.RAST.CDS.3564.
- GDP + H+ + Phosphoenolpyruvate -> GTP + Pyruvate in the cytosol. GTP:Pyruvate O2-Phosphotransferase, encoded by Aeromonas_bestiarum_S19_bc19__testmultiplegenomes.RAST.CDS.400 or Aeromonas_bestiarum_S19_bc19__testmultiplegenomes.RAST.CDS.3104 or Aeromonas_bestiarum_S19_bc19__testmultiplegenomes.RAST.CDS.1768.
- CDP + H+ + Phosphoenolpyruvate -> CTP + Pyruvate in the cytosol. CTP:Pyruvate O2-Phosphotransferase, encoded by Aeromonas_bestiarum_S19_bc19__testmultiplegenomes.RAST.CDS.1768 or Aeromonas_bestiarum_S19_bc19__testmultiplegenomes.RAST.CDS.3104 or Aeromonas_bestiarum_S19_bc19__testmultiplegenomes.RAST.CDS.400.
- H+ + Phosphoenolpyruvate + UDP -> Pyruvate + UTP in the cytosol. UTP:Pyruvate O2-Phosphotransferase, encoded by Aeromonas_bestiarum_S19_bc19__testmultiplegenomes.RAST.CDS.400 or Aeromonas_bestiarum_S19_bc19__testmultiplegenomes.RAST.CDS.3104 or Aeromonas_bestiarum_S19_bc19__testmultiplegenomes.RAST.CDS.1768.
- dADP + H+ + Phosphoenolpyruvate -> dATP + Pyruvate in the cytosol. DATP:Pyruvate O2-Phosphotransferase (EC 2.7.1.40), encoded by Aeromonas_bestiarum_S19_bc19__testmultiplegenomes.RAST.CDS.400 or Aeromonas_bestiarum_S19_bc19__testmultiplegenomes.RAST.CDS.3104 or Aeromonas_bestiarum_S19_bc19__testmultiplegenomes.RAST.CDS.1768.
- dGDP + H+ + Phosphoenolpyruvate -> dGTP + Pyruvate in the cytosol. DATP:Pyruvate O2-Phosphotransferase, encoded by Aeromonas_bestiarum_S19_bc19__testmultiplegenomes.RAST.CDS.3104 or Aeromonas_bestiarum_S19_bc19__testmultiplegenomes.RAST.CDS.1768 or Aeromonas_bestiarum_S19_bc19__testmultiplegenomes.RAST.CDS.400.
- ATP + D-Fructose 1-phosphate -> ADP + D-Fructose 1,6-bisphosphate + H+ in the cytosol. fructose-1-phosphate kinase (EC 2.7.1.56), encoded by Aeromonas_bestiarum_S19_bc19__testmultiplegenomes.RAST.CDS.4009.
- ATP + D-Glucose 1-phosphate + H+ -> ADP alpha-D-glucoside(2-) + Diphosphate in the cytosol. glucose-1-phosphate adenylyltransferase (EC 2.7.7.27), encoded by Aeromonas_bestiarum_S19_bc19__testmultiplegenomes.RAST.CDS.3937 or Aeromonas_bestiarum_S19_bc19__testmultiplegenomes.RAST.CDS.2260 or Aeromonas_bestiarum_S19_bc19__testmultiplegenomes.RAST.CDS.3510.
- ATP + D-Tagatose 6-phosphate -> ADP + H+ + D-Tagatose 1,6-biphosphate in the cytosol. Phosphofructokinase (EC 2.7.1.11, 2.7.1.144, 2.7.1.56), encoded by Aeromonas_bestiarum_S19_bc19__testmultiplegenomes.RAST.CDS.4204.
- D-Glyceraldehyde + H2O + NAD+ <-> D-glycerate + 2 H+ + NADH in the cytosol. D-Glyceraldehyde:NAD+ Oxidoreductase Ec:1.2.1.3, encoded by Aeromonas_bestiarum_S19_bc19__testmultiplegenomes.RAST.CDS.3018 or Aeromonas_bestiarum_S19_bc19__testmultiplegenomes.RAST.CDS.1895 or Aeromonas_bestiarum_S19_bc19__testmultiplegenomes.RAST.CDS.277.